Valine, leucine and isoleucine degradation - Candidatus Methanogranum gryphiswaldense
KEGG pathway meuz00280
Organism: Candidatus Methanogranum gryphiswaldense (Prokaryotes > Archaea > Thermoplasmatota > Methanogranum)
The steps and any description are KEGG's general ones. This genome's genes are matched to them by orthology.
Class: Metabolism > Amino acid metabolism

Reactions
* L-Leucine <=> 4-Methyl-2-oxopentanoate. L-Leucine + 2-Oxoglutarate <=> 4-Methyl-2-oxopentanoate + L-Glutamate (R01090, EC 2.6.1.42). Catalysed by branched-chain amino acid aminotransferase: KRP56_00650.
* Acetyl-CoA <=> Acetoacetyl-CoA. 2 Acetyl-CoA <=> CoA + Acetoacetyl-CoA (R00238, EC 2.3.1.9). Catalysed by acetyl-CoA C-acetyltransferase: KRP56_00310, KRP56_05250.
* Acetyl-CoA + Acetoacetyl-CoA => (S)-3-Hydroxy-3-methylglutaryl-CoA. (S)-3-Hydroxy-3-methylglutaryl-CoA + CoA <=> Acetyl-CoA + H2O + Acetoacetyl-CoA (R01978, EC 2.3.3.10). Catalysed by hydroxymethylglutaryl-CoA synthase: KRP56_05255.
* L-Valine <=> 3-Methyl-2-oxobutanoic acid. L-Valine + 2-Oxoglutarate <=> 3-Methyl-2-oxobutanoic acid + L-Glutamate (R01214, EC 2.6.1.42). Catalysed by branched-chain amino acid aminotransferase: KRP56_00650.
* L-Isoleucine <=> (S)-3-Methyl-2-oxopentanoic acid. L-Isoleucine + 2-Oxoglutarate <=> (S)-3-Methyl-2-oxopentanoic acid + L-Glutamate (R02199, EC 2.6.1.42). Catalysed by branched-chain amino acid aminotransferase: KRP56_00650.
